Isopentenyl diphosphate biosynthesis via mevalonate pathway in Colletotrichum musicola

Class: Isoprenoid biosynthesis. Proteins placed by automatic annotation (unreviewed entries).

Sub-pathway: isopentenyl diphosphate from (R)-mevalonate
Step 1 of 3: mevalonate kinase (EC 2.7.1.36). Genes: CMUS01_00436 (A0A8H6NYV4)
  (R)-mevalonate + ATP = (R)-5-phosphomevalonate + ADP + H(+) [RHEA:17065]
Step 2 of 3: phosphomevalonate kinase (EC 2.7.4.2). Genes: CMUS01_13799 (A0A8H6JA80)
  (R)-5-phosphomevalonate + ATP = (R)-5-diphosphomevalonate + ADP [RHEA:16341]

Not placed at a step:
Other members. Genes: CMUS01_06916 (A0A8H6KJ25)
